DNA replication in Anaerobiospirillum thomasii

Class: Genetic information processing. Proteins placed by automatic annotation (unreviewed entries).

Member: ribonucleoside-diphosphate reductase (EC 1.17.4.1). Genes: nrdB (NCTC13093_00642, A0A2X0V835), nrdA (NCTC13093_00643, A0A2X0WFX9)
  a 2'-deoxyribonucleoside 5'-diphosphate + [thioredoxin]-disulfide + H2O = a ribonucleoside 5'-diphosphate + [thioredoxin]-dithiol [RHEA:23252]
